One subsystem of EMBL GEMs Amycolatopsis saalfeldensis DSM 44993, a genome-scale metabolic model of Amycolatopsis saalfeldensis DSM 44993: 11 reactions and 16 genes.
The model file names no subsystems; reactions are grouped by the subsystem or pathway that their identifiers have in BiGG, VMH, KEGG or MetaCyc, so a group may be only a fragment of its pathway.

1. Glycolaldehyde dehydrogenase, EC 1.2.1.21
   Glycolaldehyde + H2O + Nicotinamide adenine dinucleotide => Glycolate + 2 H+ + Nicotinamide adenine dinucleotide - reduced  (cytosol)
   Genes: WP_091616387.1 or WP_091620118.1 or WP_091623898.1 or WP_091624131.1

2. 2-amino-4-hydroxy-6-hydroxymethyldihydropteridine diphosphokinase
   ATP + 2 Amino 4 hydroxy 6 hydroxymethyl 7 8 dihydropteridine => AMP + H+ + 2 Amino 4 hydroxy 6 hydroxymethyl 7 8 dihydropteridine diphosphate  (cytosol)
   Genes: WP_091617147.1

3. Dihydropteroate synthase, EC 2.5.1.15
   4-Aminobenzoate + 2 Amino 4 hydroxy 6 hydroxymethyl 7 8 dihydropteridine diphosphate => Dihydropteroate + Diphosphate  (cytosol)
   Genes: WP_091612778.1 or WP_091617145.1

4. Formyltetrahydrofolate deformylase, EC 3.5.1.10
   10-Formyltetrahydrofolate + H2O => Formate + H+ + 5,6,7,8-Tetrahydrofolate  (cytosol)
   Genes: WP_091614221.1 or WP_091618572.1 or WP_091625590.1 or WP_091629449.1

5. Glycine Cleavage System, EC 2.1.2.10
   Glycine + Nicotinamide adenine dinucleotide + 5,6,7,8-Tetrahydrofolate => CO2 + 5,10-Methylenetetrahydrofolate + Nicotinamide adenine dinucleotide - reduced + Ammonium  (cytosol)
   Genes: WP_091613260.1

6. Methylenetetrahydrofolate dehydrogenase (NADP), EC 1.5.1.5
   5,10-Methylenetetrahydrofolate + Nicotinamide adenine dinucleotide phosphate <=> 5,10-Methenyltetrahydrofolate + Nicotinamide adenine dinucleotide phosphate - reduced  (cytosol)
   Genes: WP_091624329.1 or WP_091629453.1

7. Methenyltetrahydrofolate cyclohydrolase, EC 3.5.4.9
   H2O + 5,10-Methenyltetrahydrofolate <=> 10-Formyltetrahydrofolate + H+  (cytosol)
   Genes: WP_091624329.1 or WP_091629453.1

8. Methylenetetrahydrofolate dehydrogenase  NAD, EC 1.5.1.15
   5,10-Methylenetetrahydrofolate + Nicotinamide adenine dinucleotide => 5,10-Methenyltetrahydrofolate + Nicotinamide adenine dinucleotide - reduced  (cytosol)
   Genes: WP_091617981.1 or WP_091624329.1 or WP_091629453.1

9. 5,10-methylenetetrahydrofolate reductase (NADH), EC 1.5.1.20
   2 H+ + 5,10-Methylenetetrahydrofolate + Nicotinamide adenine dinucleotide - reduced => 5-Methyltetrahydrofolate + Nicotinamide adenine dinucleotide  (cytosol)
   Genes: WP_091617642.1

10. 5,10-methylenetetrahydrofolate reductase (NADH), EC 1.5.1.20
   H+ + 5,10-Methylenetetrahydrofolate + Nicotinamide adenine dinucleotide - reduced => 5-Methyltetrahydrofolate + Nicotinamide adenine dinucleotide  (cytosol)
   Genes: WP_091617642.1

11. 5 10 methylenetetrahydrofolatereductase  NADPH, EC 1.5.1.20
   2 H+ + 5,10-Methylenetetrahydrofolate + Nicotinamide adenine dinucleotide phosphate - reduced => 5-Methyltetrahydrofolate + Nicotinamide adenine dinucleotide phosphate  (cytosol)
   Genes: WP_091617642.1

Genes: WP_091612778.1, WP_091617145.1, WP_091614221.1, WP_091618572.1, WP_091625590.1, WP_091629449.1, WP_091616387.1, WP_091620118.1, WP_091623898.1, WP_091624131.1, WP_091613260.1, WP_091617147.1, WP_091624329.1, WP_091629453.1, WP_091617981.1, WP_091617642.1

Subsystem: Folate Metabolism